Dimethylallyl diphosphate biosynthesis in Bradyrhizobium canariense

Class: Isoprenoid biosynthesis. Proteins placed by automatic annotation (unreviewed entries).

Sub-pathway: dimethylallyl diphosphate from (2E)-4-hydroxy-3-methylbutenyl diphosphate
Step 1 of 1: 4-hydroxy-3-methylbut-2-enyl diphosphate reductase (EC 1.17.7.4). Genes: ispH (SAMN05444158_2599, A0A1H1TLR7), ispH (SAMN05444158_4486, A0A1H1XV82)
  isopentenyl diphosphate + 2 oxidized [2Fe-2S]-[ferredoxin] + H2O = (2E)-4-hydroxy-3-methylbut-2-enyl diphosphate + 2 reduced [2Fe-2S]-[ferredoxin] + 2 H(+) [RHEA:24488]
  dimethylallyl diphosphate + 2 oxidized [2Fe-2S]-[ferredoxin] + H2O = (2E)-4-hydroxy-3-methylbut-2-enyl diphosphate + 2 reduced [2Fe-2S]-[ferredoxin] + 2 H(+) [RHEA:24825]
